# Folate biosynthesis - Gracilibacillus salitolerans
KEGG pathway grc00790
Organism: Gracilibacillus salitolerans (Prokaryotes > Bacteria > Bacilli > Gracilibacillus)
Derived from the reference map by orthology, which does not show that the pathway is active here.
Class: Metabolism > Metabolism of cofactors and vitamins

[Tetrahydrofolate biosynthesis, GTP => THF (module M00126, complete in this genome)]
1) GTP => Formamidopyrimidine nucleoside triphosphate. GTP + H2O <=> Formamidopyrimidine nucleoside triphosphate (R00428, EC 3.5.4.16). Catalysed by GTP cyclohydrolase IB: GI584_11705.
2) Formamidopyrimidine nucleoside triphosphate => 2,5-Diaminopyrimidine nucleoside triphosphate. Formamidopyrimidine nucleoside triphosphate + H2O <=> 2,5-Diaminopyrimidine nucleoside triphosphate + Formate (R05046, EC 3.5.4.16). Catalysed by GTP cyclohydrolase IB: GI584_11705.
3) 2,5-Diaminopyrimidine nucleoside triphosphate <=> 2,5-Diamino-6-(5'-triphosphoryl-3',4'-trihydroxy-2'-oxopentyl)-amino-4-oxopyrimidine (R05048, EC 3.5.4.16). Catalysed by GTP cyclohydrolase IB: GI584_11705.
4) 2,5-Diamino-6-(5'-triphosphoryl-3',4'-trihydroxy-2'-oxopentyl)-amino-4-oxopyrimidine => 7,8-Dihydroneopterin 3'-triphosphate. 7,8-Dihydroneopterin 3'-triphosphate + H2O <=> 2,5-Diamino-6-(5'-triphosphoryl-3',4'-trihydroxy-2'-oxopentyl)-amino-4-oxopyrimidine (R04639, EC 3.5.4.16). Catalysed by GTP cyclohydrolase IB: GI584_11705.
5) 7,8-Dihydroneopterin 3'-triphosphate => Dihydroneopterin phosphate. Reaction R04638. No gene is listed for this step.
6) Dihydroneopterin phosphate => 7,8-Dihydroneopterin. Reaction R04621. No gene is listed for this step.
- Alternative to steps 5-6: 7,8-Dihydroneopterin 3'-triphosphate => 7,8-Dihydroneopterin. 7,8-Dihydroneopterin 3'-triphosphate + 3 H2O <=> 7,8-Dihydroneopterin + 3 Orthophosphate (R04620, EC 3.1.3.1). Catalysed by alkaline phosphatase: GI584_06440.
7) 7,8-Dihydroneopterin => 6-(Hydroxymethyl)-7,8-dihydropterin. 7,8-Dihydroneopterin <=> Glycolaldehyde + 6-(Hydroxymethyl)-7,8-dihydropterin (R03504, EC 4.1.2.25). Catalysed by 7,8-dihydroneopterin aldolase/epimerase/oxygenase: folB (GI584_00615).
8) 6-(Hydroxymethyl)-7,8-dihydropterin => 6-Hydroxymethyl-7,8-dihydropterin diphosphate. ATP + 6-(Hydroxymethyl)-7,8-dihydropterin <=> AMP + 6-Hydroxymethyl-7,8-dihydropterin diphosphate (R03503, EC 2.7.6.3). Catalysed by 2-amino-4-hydroxy-6-hydroxymethyldihydropteridine diphosphokinase: folK (GI584_00620).
9) From the product of step 7: 6-(Hydroxymethyl)-7,8-dihydropterin => Dihydropteroate. 6-(Hydroxymethyl)-7,8-dihydropterin + 4-Aminobenzoate <=> Dihydropteroate + H2O (R03066, EC 2.5.1.15). Catalysed by dihydropteroate synthase: folP (GI584_00610).
10) From the product of step 8: 6-Hydroxymethyl-7,8-dihydropterin diphosphate => Dihydropteroate. 6-Hydroxymethyl-7,8-dihydropterin diphosphate + 4-Aminobenzoate <=> Diphosphate + Dihydropteroate (R03067, EC 2.5.1.15). Catalysed by dihydropteroate synthase: folP.
11) Dihydropteroate => Dihydrofolate. ATP + Dihydropteroate + L-Glutamate <=> ADP + Orthophosphate + Dihydrofolate (R02237, EC 6.3.2.12, 6.3.2.17). Catalysed by dihydrofolate synthase / folylpolyglutamate synthase: GI584_14495.
12) Dihydrofolate <=> Tetrahydrofolate. Tetrahydrofolate + NAD+ <=> Dihydrofolate + NADH + H+ (R00936, EC 1.5.1.3). Catalysed by dihydrofolate reductase: GI584_12130. Alternatively: Tetrahydrofolate + NADP+ <=> Dihydrofolate + NADPH + H+ (R00939, EC 1.5.1.3). Catalysed by dihydrofolate reductase: GI584_12130.

[PreQ1 biosynthesis, GTP => 7-Aminomethyl-7-deazaguanine (module M00988, complete in this genome)]
1) GTP => Formamidopyrimidine nucleoside triphosphate. Reaction R00428 (GI584_11705), as in step 1 of module M00126.
2) Formamidopyrimidine nucleoside triphosphate => 2,5-Diaminopyrimidine nucleoside triphosphate. Reaction R05046 (GI584_11705), as in step 2 of module M00126.
3) 2,5-Diaminopyrimidine nucleoside triphosphate => 2,5-Diamino-6-(5'-triphosphoryl-3',4'-trihydroxy-2'-oxopentyl)-amino-4-oxopyrimidine. Reaction R05048 (GI584_11705), as in step 3 of module M00126.
4) 2,5-Diamino-6-(5'-triphosphoryl-3',4'-trihydroxy-2'-oxopentyl)-amino-4-oxopyrimidine => 7,8-Dihydroneopterin 3'-triphosphate. Reaction R04639 (GI584_11705), as in step 4 of module M00126.
5) 7,8-Dihydroneopterin 3'-triphosphate => 6-Carboxy-5,6,7,8-tetrahydropterin. 7,8-Dihydroneopterin 3'-triphosphate + H2O <=> 6-Carboxy-5,6,7,8-tetrahydropterin + Acetaldehyde + Triphosphate (R09959, EC 4.1.2.50). Catalysed by 6-pyruvoyltetrahydropterin/6-carboxytetrahydropterin synthase: queD (GI584_16325).
6) 6-Carboxy-5,6,7,8-tetrahydropterin => 7-Carboxy-7-carbaguanine. 6-Carboxy-5,6,7,8-tetrahydropterin <=> 7-Carboxy-7-carbaguanine + Ammonia (R10002, EC 4.3.99.3). Catalysed by 7-carboxy-7-deazaguanine synthase: queE (GI584_16320).
7) 7-Carboxy-7-carbaguanine => 7-Cyano-7-carbaguanine. 2 ATP + Ammonia + 7-Carboxy-7-carbaguanine <=> 2 AMP + 2 Diphosphate + 7-Cyano-7-carbaguanine (R09978, EC 6.3.4.20). Catalysed by 7-cyano-7-deazaguanine synthase: queC (GI584_16330).
8) 7-Cyano-7-carbaguanine => 7-Aminomethyl-7-carbaguanine. 7-Aminomethyl-7-carbaguanine + 2 NADP+ <=> 7-Cyano-7-carbaguanine + 2 NADPH + 2 H+ (R07605, EC 1.7.1.13). Catalysed by 7-cyano-7-deazaguanine reductase: queF (GI584_22610).

[Molybdenum cofactor biosynthesis, GTP => molybdenum cofactor (module M00880, complete in this genome)]
1) GTP => (8S)-3',8-Cyclo-7,8-dihydroguanosine 5'-triphosphate. GTP + S-Adenosyl-L-methionine + Reduced acceptor <=> (8S)-3',8-Cyclo-7,8-dihydroguanosine 5'-triphosphate + 5'-Deoxyadenosine + L-Methionine + Acceptor (R09394, EC 4.1.99.22). Catalysed by GTP 3',8-cyclase: moaA (GI584_09385).
2) (8S)-3',8-Cyclo-7,8-dihydroguanosine 5'-triphosphate => Precursor Z. (8S)-3',8-Cyclo-7,8-dihydroguanosine 5'-triphosphate + H2O <=> Precursor Z + Diphosphate (R11372, EC 4.6.1.17). Catalysed by cyclic pyranopterin monophosphate synthase: moaC (GI584_04025).
3) Precursor Z => Molybdopterin. Precursor Z + 2 Thiocarboxy-[sulfur-carrier protein] <=> Molybdopterin + 2 Sulfur-carrier protein (R09395, EC 2.8.1.12). Catalysed by molybdopterin synthase catalytic subunit: GI584_09400.
4) Molybdopterin => Adenylated molybdopterin. ATP + Molybdopterin <=> Diphosphate + Adenylated molybdopterin (R09726, EC 2.7.7.75). Catalysed by molybdopterin adenylyltransferase: GI584_04010.
5) Adenylated molybdopterin => Molybdoenzyme molybdenum cofactor. Adenylated molybdopterin + Molybdate <=> Molybdoenzyme molybdenum cofactor + AMP + H2O (R09735, EC 2.10.1.1). Catalysed by molybdopterin molybdotransferase: GI584_09395.

[Further reactions]
- GTP => 2,5-Diamino-6-(5-phospho-D-ribosylamino)pyrimidin-4(3H)-one. GTP + 4 H2O <=> Formate + 2,5-Diamino-6-(5-phospho-D-ribosylamino)pyrimidin-4(3H)-one + 2 Orthophosphate (R00425, EC 3.5.4.25). Catalysed by 3,4-dihydroxy 2-butanone 4-phosphate synthase / GTP cyclohydrolase II: GI584_03030.
- 7,8-Dihydroneopterin 3'-triphosphate => 6-Pyruvoyltetrahydropterin. 7,8-Dihydroneopterin 3'-triphosphate <=> 6-Pyruvoyltetrahydropterin + Triphosphate (R04286, EC 4.2.3.12). Catalysed by 6-pyruvoyltetrahydropterin/6-carboxytetrahydropterin synthase: queD.
- 7,8-Dihydroneopterin => 7,8-Dihydroxanthopterin. 7,8-Dihydroneopterin + Oxygen <=> 7,8-Dihydroxanthopterin + Formate + Glycolaldehyde (R11037, EC 1.13.11.81). Catalysed by 7,8-dihydroneopterin aldolase/epimerase/oxygenase: folB.
- 7,8-Dihydroneopterin <=> 7,8-Dihydromonapterin (R11073, EC 5.1.99.8). Catalysed by 7,8-dihydroneopterin aldolase/epimerase/oxygenase: folB.
- Dihydrofolate <=> Folate. Dihydrofolate + NAD+ <=> Folate + NADH + H+ (R02235, EC 1.5.1.3). Catalysed by dihydrofolate reductase: GI584_12130.
- Folate => Tetrahydrofolate. Tetrahydrofolate + 2 NAD+ <=> Folate + 2 NADH + 2 H+ (R00937, EC 1.5.1.3). Catalysed by dihydrofolate reductase: GI584_12130.
- Tetrahydrofolate <=> THF-L-glutamate. ATP + Tetrahydrofolate + L-Glutamate <=> ADP + Orthophosphate + THF-L-glutamate (R00942, EC 6.3.2.17). Catalysed by dihydrofolate synthase / folylpolyglutamate synthase: GI584_14495.
- Folate => Tetrahydrofolate. Tetrahydrofolate + 2 NADP+ <=> Folate + 2 NADPH + 2 H+ (R00940, EC 1.5.1.3). Catalysed by dihydrofolate reductase: GI584_12130.
- Dihydrofolate <=> Folate. Dihydrofolate + NADP+ <=> Folate + NADPH + H+ (R02236, EC 1.5.1.3). Catalysed by dihydrofolate reductase: GI584_12130.
- 7,8-Dihydrobiopterin => Tetrahydrobiopterin. Tetrahydrobiopterin + NADP+ <=> 7,8-Dihydrobiopterin + NADPH + H+ (R11765, EC 1.5.1.3). Catalysed by dihydrofolate reductase: GI584_12130.
- Molybdoenzyme molybdenum cofactor => Guanylyl molybdenum cofactor. Molybdoenzyme molybdenum cofactor + GTP <=> Guanylyl molybdenum cofactor + Diphosphate (R11581, EC 2.7.7.77). Catalysed by molybdenum cofactor guanylyltransferase: GI584_09420.
- Chorismate => 4-Amino-4-deoxychorismate. Chorismate + L-Glutamine <=> 4-Amino-4-deoxychorismate + L-Glutamate (R01716, EC 2.6.1.85). Catalysed by para-aminobenzoate synthetase component II: GI584_09150; para-aminobenzoate synthetase / 4-amino-4-deoxychorismate lyase: pabB (GI584_09145).
- 4-Amino-4-deoxychorismate => 4-Aminobenzoate. 4-Amino-4-deoxychorismate <=> 4-Aminobenzoate + Pyruvate (R05553, EC 4.1.3.38). Catalysed by para-aminobenzoate synthetase / 4-amino-4-deoxychorismate lyase: pabB.
- THF-polyglutamate <=> THF-polyglutamate. ATP + THF-polyglutamate(n) + L-Glutamate <=> ADP + Orthophosphate + THF-polyglutamate(n+1) (R04241, EC 6.3.2.17). Catalysed by dihydrofolate synthase / folylpolyglutamate synthase: GI584_14495.

[Modules complete in this genome]
- Tetrahydrofolate biosynthesis, GTP => THF (M00126)
- Molybdenum cofactor biosynthesis, GTP => molybdenum cofactor (M00880)
- PreQ1 biosynthesis, GTP => 7-Aminomethyl-7-deazaguanine (M00988)
